IMP biosynthesis via de novo pathway in Muricoccus nepalensis

Class: Purine metabolism. Proteins placed by automatic annotation (unreviewed entries).

Sub-pathway: IMP from 5-formamido-1-(5-phospho-D-ribosyl)imidazole-4-carboxamide
Step 1 of 1: IMP cyclohydrolase (EC 3.5.4.10); phosphoribosylaminoimidazolecarboxamide formyltransferase (EC 2.1.2.3). Genes: purH (EAH89_20920, A0A502FJH0)
  IMP + H2O = 5-formamido-1-(5-phospho-D-ribosyl)imidazole-4-carboxamide [RHEA:18445]
  (6R)-10-formyltetrahydrofolate + 5-amino-1-(5-phospho-beta-D-ribosyl)imidazole-4-carboxamide = 5-formamido-1-(5-phospho-D-ribosyl)imidazole-4-carboxamide + (6S)-5,6,7,8-tetrahydrofolate [RHEA:22192]

Sub-pathway: N(1)-(5-phospho-D-ribosyl)glycinamide from 5-phospho-alpha-D-ribose 1-diphosphate
Step 1 of 2: amidophosphoribosyltransferase (EC 2.4.2.14). Genes: purF (EAH89_03915, A0A502GFI9)
  5-phospho-beta-D-ribosylamine + L-glutamate + diphosphate = 5-phospho-alpha-D-ribose 1-diphosphate + L-glutamine + H2O [RHEA:14905]
Step 2 of 2: phosphoribosylamine--glycine ligase (EC 6.3.4.13). Genes: purD (EAH89_16400, A0A502FWB1)
  5-phospho-beta-D-ribosylamine + glycine + ATP = N(1)-(5-phospho-beta-D-ribosyl)glycinamide + ADP + phosphate + H(+) [RHEA:17453]

Sub-pathway: N(2)-formyl-N(1)-(5-phospho-D-ribosyl)glycinamide from N(1)-(5-phospho-D-ribosyl)glycinamide (10-formyl THF route)
Step 1 of 1: phosphoribosylglycinamide formyltransferase 1 (EC 2.1.2.2). Genes: purN (EAH89_03150, A0A502GE99)
  N(1)-(5-phospho-beta-D-ribosyl)glycinamide + (6R)-10-formyltetrahydrofolate = N(2)-formyl-N(1)-(5-phospho-beta-D-ribosyl)glycinamide + (6S)-5,6,7,8-tetrahydrofolate + H(+) [RHEA:15053]

Sub-pathway: 5-amino-1-(5-phospho-D-ribosyl)imidazole from N(2)-formyl-N(1)-(5-phospho-D-ribosyl)glycinamide
Step 1 of 2: phosphoribosylformylglycinamidine synthase (EC 6.3.5.3). Genes: purL (EAH89_24945, A0A502FAC8), purS (EAH89_24900, A0A502FAF5)
  N(2)-formyl-N(1)-(5-phospho-beta-D-ribosyl)glycinamide + L-glutamine + ATP + H2O = 2-formamido-N(1)-(5-O-phospho-beta-D-ribosyl)acetamidine + L-glutamate + ADP + phosphate + H(+) [RHEA:17129]
Step 1 of 2: phosphoribosylformylglycinamidine synthase (EC 6.3.5.3); glutaminase (EC 3.5.1.2). Genes: purQ (EAH89_24910, A0A502FAE8)
  N(2)-formyl-N(1)-(5-phospho-beta-D-ribosyl)glycinamide + L-glutamine + ATP + H2O = 2-formamido-N(1)-(5-O-phospho-beta-D-ribosyl)acetamidine + L-glutamate + ADP + phosphate + H(+) [RHEA:17129]
  L-glutamine + H2O = L-glutamate + NH4(+) [RHEA:15889]
Step 2 of 2: phosphoribosylformylglycinamidine cyclo-ligase (EC 6.3.3.1). Genes: purM (EAH89_03155, A0A502GFL5)
  2-formamido-N(1)-(5-O-phospho-beta-D-ribosyl)acetamidine + ATP = 5-amino-1-(5-phospho-beta-D-ribosyl)imidazole + ADP + phosphate + H(+) [RHEA:23032]

Sub-pathway: 5-amino-1-(5-phospho-D-ribosyl)imidazole-4-carboxylate from 5-amino-1-(5-phospho-D-ribosyl)imidazole (N5-CAIR route)
Step 1 of 2: 5-(carboxyamino)imidazole ribonucleotide synthase (EC 6.3.4.18). Genes: purK (EAH89_20085, A0A502FR98)
  5-amino-1-(5-phospho-beta-D-ribosyl)imidazole + hydrogencarbonate + ATP = 5-carboxyamino-1-(5-phospho-D-ribosyl)imidazole + ADP + phosphate + 2 H(+) [RHEA:19317]
Step 2 of 2: 5-(carboxyamino)imidazole ribonucleotide mutase (EC 5.4.99.18). Genes: purE (EAH89_20090, A0A502FQ79)
  5-carboxyamino-1-(5-phospho-D-ribosyl)imidazole + H(+) = 5-amino-1-(5-phospho-D-ribosyl)imidazole-4-carboxylate [RHEA:13193]

Sub-pathway: 5-amino-1-(5-phospho-D-ribosyl)imidazole-4-carboxamide from 5-amino-1-(5-phospho-D-ribosyl)imidazole-4-carboxylate
Step 1 of 2: phosphoribosylaminoimidazolesuccinocarboxamide synthase (EC 6.3.2.6). Genes: purC (EAH89_24895, A0A502FAA7)
  5-amino-1-(5-phospho-D-ribosyl)imidazole-4-carboxylate + L-aspartate + ATP = (2S)-2-[5-amino-1-(5-phospho-beta-D-ribosyl)imidazole-4-carboxamido]succinate + ADP + phosphate + 2 H(+) [RHEA:22628]
Step 2 of 2: adenylosuccinate lyase (EC 4.3.2.2). Genes: EAH89_24430 (A0A502FC21)
  N(6)-(1,2-dicarboxyethyl)-AMP = fumarate + AMP [RHEA:16853]
  (2S)-2-[5-amino-1-(5-phospho-beta-D-ribosyl)imidazole-4-carboxamido]succinate = 5-amino-1-(5-phospho-beta-D-ribosyl)imidazole-4-carboxamide + fumarate [RHEA:23920]

Sub-pathway: formate from 10-formyl-5,6,7,8-tetrahydrofolate
Step 1 of 1: formyltetrahydrofolate deformylase (EC 3.5.1.10). Genes: purU (EAH89_07680, A0A502G9N6)
  (6R)-10-formyltetrahydrofolate + H2O = (6S)-5,6,7,8-tetrahydrofolate + formate + H(+) [RHEA:19833]

Not placed at a step:
Other members. Genes: EAH89_18385 (A0A502FTB2)
